tRNA modification in Hoeflea sp. IMCC20628

Genome GCF_001011155.1 (Alphaproteobacteria); 33 of 67 orthologous groups present.

- DusA, tRNA-dihydrouridine synthase (COG0042; EC 1.3.1.91): IMCC20628_RS06960 (WP_047029617.1, 335 aa), IMCC20628_RS10220 (WP_047030126.1, 338 aa)
  (1) 5,6-dihydrouridine(20) in tRNA + NADP(+) = uridine(20) in tRNA + NADPH + H(+). (2) 5,6-dihydrouridine(20) in tRNA + NAD(+) = uridine(20) in tRNA + NADH + H(+)
- MiaA, tRNA A37 N6-isopentenylltransferase MiaA (COG0324; EC 2.5.1.75): IMCC20628_RS12840 (WP_047030543.1, 302 aa)
  adenosine(37) in tRNA + dimethylallyl diphosphate = N(6)-dimethylallyladenosine(37) in tRNA + diphosphate
- MiaB, tRNA A37 methylthiotransferase MiaB (COG0621; EC 2.8.4.3): IMCC20628_RS19330 (WP_082128240.1, 469 aa), IMCC20628_RS21450 (WP_047031891.1, 436 aa)
  N(6)-dimethylallyladenosine(37) in tRNA + (sulfur carrier)-SH + AH2 + 2 S-adenosyl-L-methionine = 2-methylsulfanyl-N(6)-dimethylallyladenosine(37) in tRNA + (sulfur carrier)-H + 5'-deoxyadenosine + L-methionine + A + S-adenosyl-L-homocysteine + 2 H(+)
- TsaB, tRNA A37 threonylcarbamoyladenosine modification protein TsaB (COG1214): IMCC20628_RS19350 (WP_047031560.1, 227 aa)
- TsaC, tRNA A37 threonylcarbamoyladenosine synthetase subunit TsaC/SUA5/YrdC (COG0009; EC 2.7.7.87): IMCC20628_RS13950 (WP_047032584.1, 323 aa)
  L-threonine + hydrogencarbonate + ATP = L-threonylcarbamoyladenylate + diphosphate + H2O
- TsaD, tRNA A37 threonylcarbamoyltransferase TsaD (COG0533; EC 2.3.1.234): IMCC20628_RS21215 (WP_047031857.1, 365 aa)
  L-threonylcarbamoyladenylate + adenosine(37) in tRNA = N(6)-L-threonylcarbamoyladenosine(37) in tRNA + AMP + H(+)
- TsaE, tRNA A37 threonylcarbamoyladenosine biosynthesis protein TsaE (COG0802): IMCC20628_RS20690 (WP_047031771.1, 502 aa)
- TrmB, tRNA G46 N7-methylase TrmB (COG0220; EC 2.1.1.33): IMCC20628_RS19295 (WP_047031551.1, 245 aa)
  guanosine(46) in tRNA + S-adenosyl-L-methionine = N(7)-methylguanosine(46) in tRNA + S-adenosyl-L-homocysteine
- TrmD, tRNA G37 N-methylase TrmD (COG0336; EC 2.1.1.228): IMCC20628_RS21545 (WP_047031909.1, 231 aa)
  guanosine(37) in tRNA + S-adenosyl-L-methionine = N(1)-methylguanosine(37) in tRNA + S-adenosyl-L-homocysteine + H(+)
- MnmA, tRNA U34 2-thiouridine synthase MnmA/TrmU, contains the PP-loop ATPase domain (COG0482; EC 2.8.1.13): IMCC20628_RS02375 (WP_047028869.1, 396 aa)
  S-sulfanyl-L-cysteinyl-[protein] + uridine(34) in tRNA + AH2 + ATP = 2-thiouridine(34) in tRNA + L-cysteinyl-[protein] + A + AMP + diphosphate + H(+)
- MnmC, tRNA U34 5-methylaminomethyl-2-thiouridine-forming methyltransferase MnmC (COG4121; EC 2.1.1.61): IMCC20628_RS14250 (WP_047030764.1, 250 aa)
  5-aminomethyl-2-thiouridine(34) in tRNA + S-adenosyl-L-methionine = 5-methylaminomethyl-2-thiouridine(34) in tRNA + S-adenosyl-L-homocysteine + H(+)
- MnmE, tRNA U34 5-carboxymethylaminomethyl modifying GTPase MnmE/TrmE (COG0486): IMCC20628_RS20885 (WP_047031804.1, 443 aa)
- MnmG, tRNA U34 5-carboxymethylaminomethyl modifying enzyme MnmG/GidA (COG0445): IMCC20628_RS20890 (WP_047031805.1, 623 aa)
- PcnB, tRNA nucleotidyltransferase/poly(A) polymerase (COG0617; EC 2.7.7.72): IMCC20628_RS03295 (WP_047029024.1, 416 aa)
  a tRNA precursor + 2 CTP + ATP = a tRNA with a 3' CCA end + 3 diphosphate
- QueA, S-adenosylmethionine:tRNA-ribosyltransferase-isomerase (queuine synthetase) (COG0809; EC 2.4.99.17): IMCC20628_RS09475 (WP_047030013.1, 358 aa)
  7-aminomethyl-7-carbaguanosine(34) in tRNA + S-adenosyl-L-methionine = epoxyqueuosine(34) in tRNA + adenine + L-methionine + 2 H(+)
- QueG, Epoxyqueuosine reductase QueG (queuosine biosynthesis) (COG1600; EC 1.17.99.6): IMCC20628_RS20460 (WP_047031733.1, 381 aa)
  epoxyqueuosine(34) in tRNA + AH2 = queuosine(34) in tRNA + A + H2O
- SpoU, tRNA G18 (ribose-2'-O)-methylase SpoU (COG0566; EC 2.1.1.34): IMCC20628_RS02325 (WP_082128285.1, 259 aa), IMCC20628_RS11085 (WP_047030271.1, 300 aa), IMCC20628_RS18705 (WP_047031453.1, 284 aa)
  guanosine(18) in tRNA + S-adenosyl-L-methionine = 2'-O-methylguanosine(18) in tRNA + S-adenosyl-L-homocysteine + H(+)
- TadA, tRNA(Arg) A34 adenosine deaminase TadA (COG0590; EC 3.5.4.33): IMCC20628_RS09745 (WP_047030055.1, 200 aa), IMCC20628_RS14940 (WP_047030881.1, 158 aa)
  adenosine(34) in tRNA + H2O + H(+) = inosine(34) in tRNA + NH4(+)
- RluF, tRNA(Tyr)-35 pseudouridylate synthase RluF (COG1187): IMCC20628_RS14935 (WP_047030880.1, 516 aa)
- Tgt, Queuine/archaeosine tRNA-ribosyltransferase (COG0343; EC 2.4.2.29): IMCC20628_RS09480 (WP_047030014.1, 378 aa)
  7-aminomethyl-7-carbaguanine + guanosine(34) in tRNA = 7-aminomethyl-7-carbaguanosine(34) in tRNA + guanine
- TilS, tRNA(Ile)-lysidine synthase TilS/MesJ or tRNA-C32 2-thiocytidine synthase TtcA (COG0037; EC 6.3.4.19;EC 2.8.1.-): IMCC20628_RS02210 (WP_197078378.1, 426 aa), IMCC20628_RS07840 (WP_047032366.1, 297 aa)
  cytidine(34) in tRNA(Ile2) + L-lysine + ATP = lysidine(34) in tRNA(Ile2) + AMP + diphosphate + H(+)
- Trm4, tRNA-C34 or C48 C5-methylase Trm4/Trm9 (COG0144; EC:2.1.1.229;EC 2.1.1.-): IMCC20628_RS20410 (WP_047031726.1, 430 aa), IMCC20628_RS20965 (WP_156174701.1, 433 aa)
  5-(carboxymethyl)uridine(34) in tRNA + S-adenosyl-L-methionine = 5-(2-methoxy-2-oxoethyl)uridine(34) in tRNA + S-adenosyl-L-homocysteine
- Trm7, tRNA-C32/G34 (ribose-2'-O)-methylase Trm7 (COG0293; EC 2.1.1.205): IMCC20628_RS15160 (WP_047030922.1, 238 aa)
  cytidine(32)/guanosine(34) in tRNA + 2 S-adenosyl-L-methionine = 2'-O-methylcytidine(32)/2'-O-methylguanosine(34) in tRNA + 2 S-adenosyl-L-homocysteine + 2 H(+)
- TrmA, tRNA/tmRNA/rRNA uracil-C5-methylase, TrmA/RlmC/RlmD family (COG2265; EC 2.1.1.35;EC 2.1.1.189;EC 2.1.1.190): IMCC20628_RS13925 (WP_047030715.1, 419 aa)
  uridine(54) in tRNA + S-adenosyl-L-methionine = 5-methyluridine(54) in tRNA + S-adenosyl-L-homocysteine + H(+); uridine(747) in 23S rRNA + S-adenosyl-L-methionine = 5-methyluridine(747) in 23S rRNA + S-adenosyl-L-homocysteine + H(+); uridine(1939) in 23S rRNA + S-adenosyl-L-methionine = 5-methyluridine(1939) in 23S rRNA + S-adenosyl-L-homocysteine + H(+)
- TrmFO, Folate-dependent tRNA-U54 methylase TrmFO/GidA (COG1206; EC 2.1.1.74): IMCC20628_RS08795 (WP_047029912.1, 480 aa)
  (1) uridine(54) in tRNA + (6R)-5,10-methylene-5,6,7,8-tetrahydrofolate + NADH + H(+) = 5-methyluridine(54) in tRNA + (6S)-5,6,7,8-tetrahydrofolate + NAD(+). (2) uridine(54) in tRNA + (6R)-5,10-methylene-5,6,7,8-tetrahydrofolate + NADPH + H(+) = 5-methyluridine(54) in tRNA + (6S)-5,6,7,8-tetrahydrofolate + NADP(+)
- TrmJ, tRNA-C32,U32 (ribose-2'-O)-methylase TrmJ or a related methyltransferase (COG0565; EC 2.1.1.200): IMCC20628_RS07780 (WP_047029754.1, 269 aa)
  (1) cytidine(32) in tRNA + S-adenosyl-L-methionine = 2'-O-methylcytidine(32) in tRNA + S-adenosyl-L-homocysteine + H(+). (2) uridine(32) in tRNA + S-adenosyl-L-methionine = 2'-O-methyluridine(32) in tRNA + S-adenosyl-L-homocysteine + H(+)
- CmoB, tRNA-U34 carboxymethyltransferase CmoB (COG0500; EC 2.5.1.-): IMCC20628_RS17920 (WP_156174568.1, 269 aa)
- CmoM, tRNA-U34 5-carboxymethoxyuridine methylase CmoM (COG2227; EC:2.1.1.-): IMCC20628_RS18110 (WP_047031367.1, 409 aa), IMCC20628_RS20040 (WP_156174593.1, 306 aa), IMCC20628_RS22735 (WP_047032110.1, 250 aa)
- TapT, tRNA-U47 aminocarboxypropyltransferase TapT (COG1187; EC:2.5.1.25): IMCC20628_RS14935 (WP_047030880.1, 516 aa)
  a uridine in tRNA + S-adenosyl-L-methionine = a 3-[(3S)-3-amino-3-carboxypropyl]uridine in tRNA + S-methyl-5'-thioadenosine + H(+)
- TrmL, tRNA(Leu) C34 or U34 (ribose-2'-O)-methylase TrmL, contains SPOUT domain (COG0219; EC 2.1.1.207): IMCC20628_RS03350 (WP_047029033.1, 155 aa)
  (1) cytidine(34) in tRNA + S-adenosyl-L-methionine = 2'-O-methylcytidine(34) in tRNA + S-adenosyl-L-homocysteine + H(+). (2) 5-carboxymethylaminomethyluridine(34) in tRNA(Leu) + S-adenosyl-L-methionine = 5-carboxymethylaminomethyl-2'-O-methyluridine(34) in tRNA(Leu) + S-adenosyl-L-homocysteine + H(+)
- TrmN6, tRNA1(Val) A37 N6-methylase TrmN6 (COG4123; EC 2.1.1.223): IMCC20628_RS14040 (WP_047032588.1, 274 aa)
  adenosine(37) in tRNA1(Val) + S-adenosyl-L-methionine = N(6)-methyladenosine(37) in tRNA1(Val) + S-adenosyl-L-homocysteine + H(+)
- TruA, tRNA-U38,U39,U40 pseudouridine synthase TruA (COG0101; EC 5.4.99.12): IMCC20628_RS18590 (WP_047031434.1, 254 aa)
  uridine(38/39/40) in tRNA = pseudouridine(38/39/40) in tRNA
- TruB, tRNA-U55 pseudouridine synthase TruB (COG0130; EC 5.4.99.25): IMCC20628_RS19260 (WP_047031544.1, 311 aa)
  uridine(55) in tRNA = pseudouridine(55) in tRNA
Not found in this genome: MiaE (COG4445), TcdA (COG1179), Bud32 (COG3642), Pcc1 (COG2892), Trm11 (COG1041), QueC (COG0603), QueD (COG0720), QueE (COG0602), QueFC (COG0780), CCA1 (COG1746), Cgi121 (COG1617), Gcd14 (COG2519), Pus10 (COG1258), SEN2 (COG1676), SelU (COG2603), Tan1 (COG1818), Thg1 (COG4021), TiaS (COG1571), TmcA (COG1444), TmcAL (COG1323), Trl1 (COG5324), Trm5 (COG2520), Dcm (COG0270), TrmK (COG2384), TrmO (COG1720), TrmR (COG4122), TrmY (COG1901), Trm1 (COG1867), Trm10 (COG2419), Trm14 (COG0116), TruD (COG0585), Tyw1 (COG0731), Tyw3 (COG1590),  (COG2117)
